AMP biosynthesis via salvage pathway in Stylonychia lemnae

Class: Purine metabolism. Proteins placed by automatic annotation (unreviewed entries).

Sub-pathway: AMP from adenine
Step 1 of 1: adenine phosphoribosyltransferase (EC 2.4.2.7). Genes: Contig10334.g11026 (STYLEM_1519, A0A077ZRQ1)
  AMP + diphosphate = 5-phospho-alpha-D-ribose 1-diphosphate + adenine [RHEA:16609]

Sub-pathway: AMP from adenosine
Step 1 of 1: adenosine kinase (EC 2.7.1.20). Genes: Contig15947.g16998 (STYLEM_2069, A0A077ZUX1)
  adenosine + ATP = AMP + ADP + H(+) [RHEA:20824]
